Thiamine diphosphate biosynthesis in Serratia oryzae

Class: Cofactor biosynthesis. Proteins placed by automatic annotation (unreviewed entries).

Sub-pathway: 4-methyl-5-(2-phosphoethyl)-thiazole from 5-(2-hydroxyethyl)-4-methylthiazole
Step 1 of 1: hydroxyethylthiazole kinase (EC 2.7.1.50). Genes: thiM (BMI79_13805, A0A1S8CHX7)
  5-(2-hydroxyethyl)-4-methylthiazole + ATP = 4-methyl-5-(2-phosphooxyethyl)-thiazole + ADP + H(+) [RHEA:24212]

Sub-pathway: thiamine phosphate from 4-amino-2-methyl-5-diphosphomethylpyrimidine and 4-methyl-5-(2-phosphoethyl)-thiazole
Step 1 of 1: thiamine phosphate synthase (EC 2.5.1.3). Genes: thiE (BMI79_21160, A0A1S8CDJ8)
  4-methyl-5-(2-phosphooxyethyl)-thiazole + 4-amino-2-methyl-5-(diphosphooxymethyl)pyrimidine + H(+) = thiamine phosphate + diphosphate [RHEA:22328]
  2-[(2R,5Z)-2-carboxy-4-methylthiazol-5(2H)-ylidene]ethyl phosphate + 4-amino-2-methyl-5-(diphosphooxymethyl)pyrimidine + 2 H(+) = thiamine phosphate + CO2 + diphosphate [RHEA:47844]
  2-(2-carboxy-4-methylthiazol-5-yl)ethyl phosphate + 4-amino-2-methyl-5-(diphosphooxymethyl)pyrimidine + 2 H(+) = thiamine phosphate + CO2 + diphosphate [RHEA:47848]

Sub-pathway: thiamine phosphate from thiamine
Step 1 of 1: thiamine kinase (EC 2.7.1.89). Genes: thiK (BMI79_00295, A0A1S8CPL3)
  thiamine + ATP = thiamine phosphate + ADP + H(+) [RHEA:12012]

Sub-pathway: thiamine diphosphate from thiamine phosphate
Step 1 of 1: thiamine-phosphate kinase (EC 2.7.4.16). Genes: thiL (BMI79_03445, A0A1S8CMG4)
  thiamine phosphate + ATP = thiamine diphosphate + ADP [RHEA:15913]

Not placed at a step:
Member: tRNA uracil 4-sulfurtransferase (EC 2.8.1.4). Genes: thiI (BMI79_03475, A0A1S8CPE1)
  [ThiI sulfur-carrier protein]-S-sulfanyl-L-cysteine + a uridine in tRNA + 2 reduced [2Fe-2S]-[ferredoxin] + ATP + H(+) = [ThiI sulfur-carrier protein]-L-cysteine + a 4-thiouridine in tRNA + 2 oxidized [2Fe-2S]-[ferredoxin] + AMP + diphosphate [RHEA:24176]
  [ThiS sulfur-carrier protein]-C-terminal Gly-Gly-AMP + S-sulfanyl-L-cysteinyl-[cysteine desulfurase] + AH2 = [ThiS sulfur-carrier protein]-C-terminal-Gly-aminoethanethioate + L-cysteinyl-[cysteine desulfurase] + A + AMP + 2 H(+) [RHEA:43340]
Member: phosphomethylpyrimidine synthase (EC 4.1.99.17). Genes: thiC (BMI79_21165, A0A1S8CE13)
  5-amino-1-(5-phospho-beta-D-ribosyl)imidazole + S-adenosyl-L-methionine = 4-amino-2-methyl-5-(phosphooxymethyl)pyrimidine + CO + 5'-deoxyadenosine + formate + L-methionine + 3 H(+) [RHEA:24840]
Member: thiazole synthase (EC 2.8.1.10). Genes: thiG (BMI79_21145, A0A1S8CDK2)
  [ThiS sulfur-carrier protein]-C-terminal-Gly-aminoethanethioate + 2-iminoacetate + 1-deoxy-D-xylulose 5-phosphate = [ThiS sulfur-carrier protein]-C-terminal Gly-Gly + 2-[(2R,5Z)-2-carboxy-4-methylthiazol-5(2H)-ylidene]ethyl phosphate + 2 H2O + H(+) [RHEA:26297]
Other members. Genes: BMI79_13810 (A0A1S8CHC4)
